Coenzyme A biosynthesis in Cucumis sativus

Class: Cofactor biosynthesis. Proteins placed by automatic annotation (unreviewed entries).

Sub-pathway: CoA from (R)-pantothenate
Step 1 of 5: pantothenate kinase (EC 2.7.1.33). Genes: Csa_1G046095 (A0A0A0LR85)
  (R)-pantothenate + ATP = (R)-4'-phosphopantothenate + ADP + H(+) [RHEA:16373]
  (R)-4'-phosphopantetheine sulfonate + H2O = (R)-pantetheine sulfonate + phosphate [RHEA:68336]
  (R)-4'-phosphopantetheine + H2O = (R)-pantetheine + phosphate [RHEA:68328]
  (R)-4'-phosphopantothenate + H2O = (R)-pantothenate + phosphate [RHEA:68332]
